Ligand: ENSCJAG00000039561
Organism: Callithrix jacchus

Receptors in cell-cell communication lists:
1. SCARA5: listed by ConnectomeDB2025; inferred from the human pair; PMID 32907880